Organism: Marchantia polymorpha
Source: MapMan bin assignment (MapMan store resource 538)

Genes assigned to this bin (1):
- mapoly0071s0038

MapMan bin: Protein biosynthesis > organelle machinery > plastidial ribosome biogenesis > large ribosomal subunit proteome > component bL12c
Identifier: 17.6.2.2.10
Parent bin: Protein biosynthesis > organelle machinery > plastidial ribosome biogenesis > large ribosomal subunit proteome
